MapMan bin: Protein homeostasis > ubiquitin-proteasome system > membrane-associated protein degradation > lipid droplet-associated protein degradation (LDAD) > substrate-to-CDC48 bridging factor (PUX10)
Species: Acer truncatum
Database: MapMan bin assignment (PLAZA 5.0)
Identifier: 19.2.4.4.1
Parent bin: Protein homeostasis > ubiquitin-proteasome system > membrane-associated protein degradation > lipid droplet-associated protein degradation (LDAD)

Genes assigned to this bin (1):
- Atru.chr9.1902
